Hormone signaling - Vulpes lagopus (Arctic fox)
KEGG pathway vlg04081
Organism: Vulpes lagopus (Arctic fox) (Eukaryotes > Animals > Mammals > Carnivora)
The steps and any description are KEGG's general ones. This genome's genes are matched to them by orthology.
Class: Environmental Information Processing > Signaling molecules and interaction

Interactions and regulation (reference wiring, genes placed by orthology)
- TRH activates TRHR/121477816 [TRHR].
- TRHR/121477816 [TRHR] activates GNAQ group (GNAQ, GNA11, GNA15, GNB1, GNB2, GNB3, GNB4, GNB5, GNG2, GNG3, GNG4, GNG5, GNG7, GNG8, GNG10, GNG11, GNG12, GNG14, GNG13, GNGT1, GNGT2, 121478324 [GNA14], 121495222 [GNG5], 121494658 [GNG10]).
- GNAQ group activates PLCB3 group (PLCB3, PLCB2, PLCB1, PLCB4).
- NPPA activates NPR1 and NPR3.
- NPR1 activates 3',5'-Cyclic GMP.
- 3',5'-Cyclic GMP activates PRKG1/PRKG2.
- NPR3 activates GNAI1 group (GNAI1, GNAI3, GNAI2, GNAO1, GNB1, GNB2, GNB3, GNB4, GNB5, GNG2, GNG3, GNG4, GNG5, GNG7, GNG8, GNG10, GNG11, GNG12, GNG14, GNG13, GNGT1, GNGT2, 121495222 [GNG5], 121494658 [GNG10]).
- GNAI1 group inhibits ADCY1 group (ADCY1, ADCY2, ADCY3, ADCY4, ADCY5, ADCY6, ADCY7, ADCY8, ADCY9, 121492610 [ADCY1]).
- ADCY1 group activates 3',5'-Cyclic AMP.
- 3',5'-Cyclic AMP activates PRKACB/PRKACA.
- Urodilatin activates NPR3 and NPR1.
- GHRH activates GHRHR.
- GHRHR activates GNB1 group (GNB1, GNB2, GNB3, GNB4, GNB5, GNG2, GNG3, GNG4, GNG5, GNG7, GNG8, GNG10, GNG11, GNG12, GNG14, GNG13, GNGT1, GNGT2, 121477898 [GNAS], 121477899 [GNAS], 121495222 [GNG5], 121494658 [GNG10]).
- GNB1 group activates ADCY1 group.
- SST activates SSTR1 group (SSTR1, SSTR2, SSTR3, SSTR4, SSTR5).
- SSTR1 group activates GNAI1 group.
- GNRH1/121478316 [GNRH] activates GNRHR.
- GNRHR activates GNAQ group and GNB1 group.
- CRH group (CRH, UCN, UCN2, UCN3) activates CRHR1/CRHR2.
- CRHR1/CRHR2 activates GNAQ group, GNAI1 group and GNB1 group.
- NPPB activates NPR1 and NPR3.
- NPPC activates NPR2 and NPR3.
- NPR2 activates 3',5'-Cyclic GMP.
- L-Noradrenaline/L-Adrenaline activates ADRA1A/ADRA1B/ADRA1D, ADRA2A/ADRA2B/ADRA2C and ADRB1/ADRB2/ADRB3.
- ADRB1/ADRB2/ADRB3 activates GNB1 group and GNAI1 group.
- ADRA2A/ADRA2B/ADRA2C activates GNAI1 group.
- ADRA1A/ADRA1B/ADRA1D activates GNAQ group.
- HCRT activates HCRTR1/HCRTR2.
- HCRTR1/HCRTR2 activates GNAQ group and GNB1 group.
- PRLH activates PRLHR.
- PRLHR activates GNAQ group and GNAI1 group.
- AGT activates AGTR1 and AGTR2.
- AGTR2 activates GNAI1 group.
- GNAI1 group activates NOS1.
- AGTR1 activates GNAQ group.
- HAMP inhibits SLC40A1.
- Dopamine activates DRD1/DRD5, DRD2/DRD3/DRD4 and the complex of DRD1 + DRD2.
- DRD2/DRD3/DRD4 activates GNAI1 group.
- DRD1/DRD5 activates GNB1 group.
- DRD1 activates GNAQ group.
- DRD1 binds DRD2.
- PMCH activates MCHR1/MCHR2.
- MCHR1/MCHR2 activates GNAQ group and GNAI1 group.
- OXT activates OXTR.
- OXTR activates GNAQ group.
- AVP activates AVPR1A/AVPR1B and AVPR2.
- AVPR2 activates GNAQ group.
- AVPR1A/AVPR1B activates GNB1 group.
- IGF1/IGF2 activates IGF1R.
- IGF1R activates IRS1/IRS2/IRS4.
- IRS1/IRS2/IRS4 activates PIK3CA group (PIK3CA, PIK3CB, PIK3CD, PIK3R2, PIK3R1, 121481416 [PIK3R1_2_3]).
- INS activates INSR.
- INSR activates IRS1/IRS2/IRS4.
- GCG activates GCGR.
- GCGR activates GNB1 group and GNAQ group.
- PDYN activates OPRD1 group (OPRD1, OPRK1, OPRM1, OPRL1).
- OPRD1 group activates GNAQ group and GNAI1 group.
- TSHB/CGA activates TSHR.
- TSHR activates GNB1 group and GNAQ group.
- 121473476 [GH] activates GHR.
- GHR activates JAK2.
- JAK2 activates STAT5B/121473588 [STAT5A].
- beta-Endorphin activates OPRD1 group.
- IAPP activates CALCR group (CALCR, RAMP2, RAMP3, 121480566 [RAMP2]).
- CALCR group activates GNB1 group.
- EPO activates EPOR.
- EPOR activates JAK2.
- GHRL activates GHSR.
- GHSR activates GNB1 group and GNAQ group.
- FSHB/CGA activates FSHR.
- FSHR activates GNB1 group.
- 3',5'-Cyclic AMP activates RAPGEF3/RAPGEF4.
- LHB/CGA activates LHCGR.
- LHCGR activates GNB1 group and GNAQ group.
- alpha-Melanotropin/beta-Melanotropin/gamma-Melanotropin activates MC2R/MC3R/MC4R.
- MC2R/MC3R/MC4R activates GNB1 group, GNAI1 group and GNAQ group.
- Corticotropin activates MC2R/MC3R/MC4R.
- GAST activates CCKBR.
- CCKBR activates GNAQ group and GNA12 group (GNA12, GNA13, GNB1, GNB2, GNB3, GNB4, GNB5, GNG2, GNG3, GNG4, GNG5, GNG7, GNG8, GNG10, GNG11, GNG12, GNG14, GNG13, GNGT1, GNGT2, 121495222 [GNG5], 121494658 [GNG10]).
- GNA12 group activates RHOA.
- GUCA2B/GUCA2A activates GUCY2C.
- GUCY2C activates 3',5'-Cyclic GMP.
- CCK activates CCKAR/CCKBR.
- CCKAR/CCKBR activates GNAQ group and GNA12 group.
- GIP activates GIPR.
- GIPR activates GNB1 group.
- PRL activates PRLR.
- PRLR activates JAK2.
- JAK2 activates STAT3/STAT5B/121473588 [STAT5A].
- Triiodothyronine activates THRA/THRB.
- VIP activates VIPR1.
- VIPR1 activates GNB1 group, GNAI1 group and GNAQ group.
- Glucagon-like peptide 1 activates GLP1R.
- GLP1R activates GNB1 group and GNAQ group.
- 121476448 [CALC]/121476520 [CALC] activates CALCR.
- CALCR activates GNB1 group, GNAI1 group and GNAQ group.
- Triiodothyronine activates ITGAV/ITGB3.
- ITGAV/ITGB3 activates PLCB3 group and SRC.
- Thyroxine activates ITGAV/ITGB3.
- Calcitonin gene-related peptide 1/Calcitonin gene-related peptide 2 activates CALCR.
- MLN activates MLNR.
- AMH activates AMHR2.
- AMHR2 activates SMAD1/SMAD5/SMAD9.
- AMHR2 binds ACVR1/BMPR1A/BMPR1B.
- SMAD1/SMAD5/SMAD9 activates SMAD4.
- Estradiol-17beta activates ESR1/ESR2 and GPER1.
- GPER1 activates GNB1 group.
- ESR1/ESR2 activates SRC.
- SRC activates PIK3CA group.
- PTH activates PTH1R.
- PTH1R activates GNAQ group and GNB1 group.
- PTHLH activates PTH1R.
- ADIPOQ activates ADIPOR2/ADIPOR1.
- ADIPOR2/ADIPOR1 activates APPL1.
- APPL1 activates STK11.
- LEP activates LEPR.
- LEPR activates JAK2.
- THPO activates MPL.
- MPL activates JAK2.

Genes
- PIK3CA (121477352): phosphatidylinositol 4,5-bisphosphate 3-kinase catalytic subunit alpha isoform [K00922; EC 2.7.1.153]
- PIK3CB (121478805): phosphatidylinositol 4,5-bisphosphate 3-kinase catalytic subunit beta isoform [K00922; EC 2.7.1.153]
- PIK3CD (121499678): phosphatidylinositol 4,5-bisphosphate 3-kinase catalytic subunit delta isoform isoform X1 [K00922; EC 2.7.1.153]
- DIO1 (121499752): type I iodothyronine deiodinase [K01562; EC 1.21.99.4]
- 121481416: phosphoinositide-3-kinase regulatory subunit alpha/beta/delta [K02649]
- PIK3R2 (121494738): phosphatidylinositol 3-kinase regulatory subunit beta [K02649]
- PIK3R1 (121496480): phosphatidylinositol 3-kinase regulatory subunit alpha isoform X1 [K02649]
- ADRA1A (121498085): adrenergic receptor alpha-1A [K04135]
- ADRA1B (121487856): adrenergic receptor alpha-1B [K04136]
- ADRA1D (121478376): adrenergic receptor alpha-1D [K04137]
- ADRA2A (121485554): adrenergic receptor alpha-2A [K04138]
- ADRA2B (121492199): adrenergic receptor alpha-2B [K04139]
- ADRA2C (121490069): adrenergic receptor alpha-2C [K04140]
- ADRB1 (121484304): beta-1 adrenergic receptor [K04141]
- ADRB2 (121486926): beta-2 adrenergic receptor isoform X1 [K04142]
- ADRB3 (121489475): beta-3 adrenergic receptor isoform X1 [K04143]
- DRD1 (121486402): D(1A) dopamine receptor [K04144]
- DRD2 (121500301): D(2) dopamine receptor [K04145]
- DRD3 (121501338): dopamine receptor D3 [K04146]
- DRD4 (121472190): dopamine receptor D4 [K04147]
- AGTR1 (121478784): angiotensin II receptor type 1 [K04166]
- AGTR2 (121482258): angiotensin II receptor type 2 [K04167]
- CCKAR (121489046): cholecystokinin A receptor [K04194]
- CCKBR (121476019): cholecystokinin B receptor [K04195]
- MC2R (121481880): melanocortin 2 receptor [K04200]
- MC3R (121477784): melanocortin 3 receptor [K04201]
- MC4R (121482150): melanocortin 4 receptor [K04202]
- OPRD1 (121497552): delta-type opioid receptor [K04213]
- OPRK1 (121498525): kappa-type opioid receptor [K04214]
- OPRM1 (121480925): mu-type opioid receptor [K04215]
- OPRL1 (121477712): nociceptin receptor [K04216]
- SSTR1 (121493904): somatostatin receptor 1 [K04217]
- SSTR2 (121472865): somatostatin receptor 2 [K04218]
- SSTR3 (121490536): somatostatin receptor 3 [K04219]
- SSTR4 (121477881): somatostatin receptor 4 [K04220]
- SSTR5 (121486403): somatostatin receptor 5 [K04221]
- AVPR1A (121492202): arginine vasopressin receptor 1A [K04226]
- AVPR1B (121501425): arginine vasopressin receptor 1B [K04227]
- AVPR2 (121483316): arginine vasopressin receptor 2 [K04228]
- OXTR (121496142): oxytocin receptor [K04229]
- HCRTR1 (121497540): hypocretin (orexin) receptor 1 [K04238]
- HCRTR2 (121471289): hypocretin (orexin) receptor 2 [K04239]
- GPER1 (121487704): G-protein coupled estrogen receptor 1 [K04246]
- FSHR (121491633): follicle stimulating hormone receptor [K04247]
- LHCGR (121491978): lutropin-choriogonadotropic hormone receptor [K04248]
- TSHR (121492425): thyrotropin receptor isoform X1 [K04249]
- GNRHR (121472796): gonadotropin-releasing hormone receptor [K04280]
- 121477816: thyrotropin-releasing hormone receptor [K04282]
- TRHR (121499088): thyrotropin-releasing hormone receptor [K04282]
- GHSR (121477312): growth hormone secretagogue receptor [K04284]
- PRLHR (121479989): prolactin releasing hormone receptor [K04314]
- MCHR1 (121490533): melanin-concentrating hormone receptor 1 [K04320]
- PRKACB (121486651): cAMP-dependent protein kinase catalytic subunit beta isoform X1 [K04345; EC 2.7.11.11]
- PRKACA (121495416): cAMP-dependent protein kinase catalytic subunit alpha [K04345; EC 2.7.11.11]
- GNA12 (121487216): guanine nucleotide-binding protein subunit alpha-12 [K04346]
- GNG12 (121486284): guanine nucleotide-binding protein G(I)/G(S)/G(O) subunit gamma-12 [K04347]
- GNG14 (121495892): putative guanine nucleotide-binding protein G(I)/G(S)/G(O) subunit gamma-14 [K04347]
- RAPGEF4 (121471317): rap guanine nucleotide exchange factor 4 isoform X1 [K04351]
- JAK2 (121483167): tyrosine-protein kinase JAK2 isoform X1 [K04447; EC 2.7.10.2]
- SMAD4 (121482063): mothers against decapentaplegic homolog 4 isoform X1 [K04501]
- RHOA (121494185): transforming protein RhoA [K04513]
- INS (121471415): insulin [K04526]
- INSR (121494318): insulin receptor isoform X1 [K04527; EC 2.7.10.1]
- GNAO1 (121496666): guanine nucleotide-binding protein G(o) subunit alpha isoform X1 [K04534]
- GNB1 (121499545): guanine nucleotide-binding protein G(I)/G(S)/G(T) subunit beta-1 [K04536]
- GNB2 (121486810): guanine nucleotide-binding protein G(I)/G(S)/G(T) subunit beta-2 [K04537]
- GNB4 (121477336): guanine nucleotide-binding protein subunit beta-4 [K04538]
- GNB5 (121485344): guanine nucleotide-binding protein subunit beta-5 [K04539]
- GNG3 (121501542): guanine nucleotide-binding protein G(I)/G(S)/G(O) subunit gamma-3 [K04540]
- GNG4 (121486114): guanine nucleotide-binding protein G(I)/G(S)/G(O) subunit gamma-4 [K04541]
- GNG5 (121488211): guanine nucleotide-binding protein G(I)/G(S)/G(O) subunit gamma-5 [K04542]
- 121495222: guanine nucleotide-binding protein G(I)/G(S)/G(O) subunit gamma-5-like [K04542]
- GNG7 (121495300): guanine nucleotide-binding protein G(I)/G(S)/G(O) subunit gamma-7 [K04543]
- GNG8 (121485331): guanine nucleotide-binding protein G(I)/G(S)/G(O) subunit gamma-8 [K04544]
- 121494658: LOW QUALITY PROTEIN: guanine nucleotide-binding protein G(I)/G(S)/G(O) subunit gamma-10-like [K04545]
- GNG10 (121494721): guanine nucleotide-binding protein G(I)/G(S)/G(O) subunit gamma-10 [K04545]
- GNG11 (121475018): guanine nucleotide-binding protein G(I)/G(S)/G(O) subunit gamma-11 [K04546]
- GNG13 (121488182): guanine nucleotide-binding protein G(I)/G(S)/G(O) subunit gamma-13 isoform X1 [K04547]
- GNGT1 (121475019): guanine nucleotide-binding protein G(T) subunit gamma-T1 [K04548]
- GNGT2 (121473395): guanine nucleotide-binding protein G(I)/G(S)/G(O) subunit gamma-T2 [K04549]
- CALCR (121474819): calcitonin receptor [K04576]
- CRHR1 (121472725): corticotropin releasing hormone receptor 1 [K04578]
- CRHR2 (121474472): corticotropin releasing hormone receptor 2 [K04579]
- GIPR (121485657): gastric inhibitory polypeptide receptor [K04580]
- GLP1R (121472995): glucagon-like peptide 1 receptor [K04581]
- GCGR (121473280): glucagon receptor [K04583]
- GHRHR (121475040): growth hormone releasing hormone receptor [K04584]
- PTH1R (121495290): parathyroid hormone receptor 1 [K04585]
- VIPR1 (121478968): vasoactive intestinal peptide receptor 1 [K04589]
- GNAI1 (121471255): guanine nucleotide-binding protein G(i) subunit alpha-1 [K04630]
- GNAI3 (121487463): guanine nucleotide-binding protein G(i) subunit alpha-3 [K04630]
- GNAI2 (121495419): guanine nucleotide-binding protein G(i) subunit alpha-2 [K04630]
- 121477898: guanine nucleotide-binding protein G(s) subunit alpha isoform X1 [K04632]
- 121477899: neuroendocrine secretory protein 55 [K04632]
- GNAQ (121484745): guanine nucleotide-binding protein G(q) subunit alpha [K04634]
- GNA11 (121495327): guanine nucleotide-binding protein subunit alpha-11 [K04635]
- 121478324: guanine nucleotide-binding protein subunit alpha-14 [K04636]
- GNA15 (121494307): guanine nucleotide-binding protein subunit alpha-15 [K04637]
- GNA13 (121473119): guanine nucleotide-binding protein subunit alpha-13 [K04639]
- AMH (121495625): LOW QUALITY PROTEIN: muellerian-inhibiting factor [K04665]
- AMHR2 (121480032): anti-Muellerian hormone type-2 receptor isoform X1 [K04672; EC 2.7.11.30]
- BMPR1A (121486306): bone morphogenetic protein receptor type-1A [K04673; EC 2.7.11.30]
- ACVR1 (121501474): activin receptor type-1 [K04675; EC 2.7.11.30]
- SMAD1 (121481168): mothers against decapentaplegic homolog 1 [K04676]
- STAT3 (121473042): signal transducer and activator of transcription 3 isoform X1 [K04692]
- MCHR2 (121489706): melanin-concentrating hormone receptor 2 [K05054]
- LEPR (121499642): leptin receptor isoform X1 [K05062]
- EPOR (121494222): erythropoietin receptor [K05079]
- GHR (121486739): growth hormone receptor [K05080]
- PRLR (121487543): prolactin receptor [K05081]
- MPL (121481518): thrombopoietin receptor [K05082]
- IGF1R (121490029): insulin-like growth factor 1 receptor isoform X1 [K05087; EC 2.7.10.1]
- CCK (121478605): cholecystokinin [K05226]
- POMC (121491658): proopiomelanocortin [K05228]
- PMCH (121481582): pro-melanin-concentrating hormone [K05229]
- SST (121477510): somatostatin [K05237]
- AVP (121477863): arginine vasopressin [K05242]
- OXT (121478158): oxytocin-neurophysin 1 [K05243]
- HCRT (121474103): hypocretin (orexin) neuropeptide [K05246]
- FSHB (121474444): follitropin subunit beta [K05250]
- TSHB (121490462): thyrotropin subunit beta [K05251]
- 121478316: gonadotropin-releasing hormone [K05252]
- GNRH1 (121498031): gonadotropin-releasing hormone [K05252]
- TRH (121495675): thyrotropin-releasing hormone [K05253]
- GHRL (121494347): ghrelin [K05254]
- CRH (121498852): corticotropin-releasing hormone [K05256]
- UCN2 (121496053): urocortin 2/3 [K05257]
- UCN3 (121497925): urocortin 2/3 [K05257]
- GIP (121473802): gastric inhibitory polypeptide [K05258]
- GCG (121472234): glucagon [K05259]
- GHRH (121478449): growth hormone-releasing hormone [K05260]
- PTH (121475965): parathyroid hormone [K05261]
- VIP (121484868): vasoactive intestinal peptide [K05264]
- MLN (121499459): motilin [K05265]
- MLNR (121477027): motilin receptor [K05266]
- PRLH (121497052): prolactin-releasing peptide [K05269]
- LEP (121474854): leptin [K05424]
- EPO (121488375): erythropoietin [K05437]
- 121473476: growth hormone [K05438]
- PRL (121499905): prolactin [K05439]
- IGF1 (121481162): insulin-like growth factor I isoform X1 [K05459]
- THRA (121472937): thyroid hormone receptor alpha [K05547]
- SRC (121478063): proto-oncogene tyrosine-protein kinase Src isoform X1 [K05704; EC 2.7.10.2]
- DRD5 (121489916): dopamine receptor D5 [K05840]
- PLCB3 (121472045): 1-phosphatidylinositol 4,5-bisphosphate phosphodiesterase beta-3 [K05858; EC 3.1.4.11]
- PLCB2 (121476506): 1-phosphatidylinositol 4,5-bisphosphate phosphodiesterase beta-2 isoform X1 [K05858; EC 3.1.4.11]
- PLCB1 (121477755): 1-phosphatidylinositol 4,5-bisphosphate phosphodiesterase beta-1 isoform X1 [K05858; EC 3.1.4.11]
- PLCB4 (121478236): 1-phosphatidylinositol 4,5-bisphosphate phosphodiesterase beta-4 isoform X1 [K05858; EC 3.1.4.11]
- ITGAV (121501614): integrin alpha-V isoform X1 [K06487]
- ITGB3 (121473834): integrin beta-3 isoform X1 [K06493]
- THPO (121477570): thrombopoietin [K06854]
- IRS2 (121476873): insulin receptor substrate 2 isoform X1 [K07187]
- ADIPOQ (121477449): adiponectin isoform X1 [K07296]
- ADIPOR2 (121480241): adiponectin receptor protein 2 isoform X1 [K07297]
- ADIPOR1 (121499986): adiponectin receptor protein 1 [K07297]
- STK11 (121494342): serine/threonine-protein kinase STK11 isoform X1 [K07298; EC 2.7.11.1]
- PRKG1 (121475369): cGMP-dependent protein kinase 1 isoform X1 [K07376; EC 2.7.11.12]
- GNB3 (121479877): guanine nucleotide-binding protein G(I)/G(S)/G(T) subunit beta-3 isoform X1 [K07825]
- GNG2 (121493701): guanine nucleotide-binding protein G(I)/G(S)/G(O) subunit gamma-2 [K07826]
- RAPGEF3 (121479984): rap guanine nucleotide exchange factor 3 isoform X1 [K08014]
- IAPP (121480029): islet amyloid polypeptide [K08039]
- ADCY1 (121490100): adenylate cyclase type 1 [K08041; EC 4.6.1.1]
- 121492610: LOW QUALITY PROTEIN: adenylate cyclase type 1-like [K08041; EC 4.6.1.1]
- ADCY2 (121477531): adenylate cyclase type 2 [K08042; EC 4.6.1.1]
- ADCY3 (121491160): adenylate cyclase type 3 [K08043; EC 4.6.1.1]
- ADCY4 (121493259): adenylate cyclase type 4 isoform X1 [K08044; EC 4.6.1.1]
- ADCY5 (121501047): adenylate cyclase type 5 isoform X1 [K08045; EC 4.6.1.1]
- ADCY6 (121479760): adenylate cyclase type 6 isoform X1 [K08046; EC 4.6.1.1]
- ADCY7 (121497930): adenylate cyclase type 7 isoform X1 [K08047; EC 4.6.1.1]
- ADCY8 (121498514): adenylate cyclase type 8 isoform X1 [K08048; EC 4.6.1.1]
- ADCY9 (121486234): adenylate cyclase type 9 [K08049; EC 4.6.1.1]
- SLC16A10 (121472058): MFS transporter, MCT family, solute carrier family 16 (monocarboxylic acid transporters), member 10 [K08187]
- SLC16A2 (121483244): MFS transporter, MCT family, solute carrier family 16 (monocarboxylic acid transporters), member 2 [K08231]
- THRB (121478923): thyroid hormone receptor beta [K08362]
- RAMP2 (121473326): receptor activity modifying protein 2 [K08448]
- 121480566: receptor activity modifying protein 2 [K08448]
- RAMP3 (121490079): receptor activity modifying protein 3 [K08449]
- LHB (121478925): lutropin subunit beta [K08521]
- CGA (121473332): glycoprotein hormones alpha chain [K08522]
- ESR1 (121484134): estrogen receptor isoform X1 [K08550]
- ESR2 (121492392): estrogen receptor beta isoform X1 [K08551]
- APPL1 (121494884): DCC-interacting protein 13-alpha isoform X1 [K08733]
- SLCO1C1 (121479669): solute carrier organic anion transporter family, member 1C [K08747]
- AGT (121488092): angiotensinogen [K09821]
- 121473588: signal transducer and activator of transcription 5A [K11223]
- STAT5B (121472926): signal transducer and activator of transcription 5B isoform X1 [K11224]
- GUCY2C (121480133): LOW QUALITY PROTEIN: heat-stable enterotoxin receptor [K12320; EC 4.6.1.2]
- NPR1 (121491576): atrial natriuretic peptide receptor 1 isoform X1 [K12323; EC 4.6.1.2]
- NPR2 (121494419): atrial natriuretic peptide receptor 2 isoform X1 [K12324; EC 4.6.1.2]
- NPR3 (121487195): atrial natriuretic peptide clearance receptor [K12325]
- 121476448: calcitonin gene-related peptide 1 [K12332]
- 121476520: calcitonin receptor-stimulating peptide 1 [K12332]
- NPPA (121498195): natriuretic peptides A [K12334]
- NPPB (121496605): natriuretic peptide B [K12335]
- NPPC (121496689): natriuretic peptide C [K12336]
- NOS1 (121475796): nitric oxide synthase, brain isoform X1 [K13240; EC 1.14.13.39]
- BMPR1B (121493624): bone morphogenetic protein receptor type-1B isoform X1 [K13578; EC 2.7.11.30]
- GAST (121472551): gastrin [K13768]
- IGF2 (121471414): insulin-like growth factor II isoform X1 [K13769]
- SLC40A1 (121480606): solute carrier family 40 (iron-regulated transporter), member 1 [K14685]
- HEPHL1 (121476293): ferroxidase HEPHL1 [K14735; EC 1.16.3.1]
- HEPH (121483597): hephaestin isoform X1 [K14735; EC 1.16.3.1]
- PDYN (121478016): proenkephalin-B [K15840]
- IRS1 (121496830): insulin receptor substrate 1 [K16172]
- SMAD5 (121494878): mothers against decapentaplegic homolog 5 [K16790]
- SMAD9 (121497378): mothers against decapentaplegic homolog 9 isoform X1 [K16791]
- IRS4 (121483169): insulin receptor substrate 4 [K17446]
- DIO2 (121493787): LOW QUALITY PROTEIN: type II iodothyronine deiodinase [K17904; EC 1.21.99.4]
- PRKG2 (121493652): cGMP-dependent protein kinase 2 isoform X1 [K19477; EC 2.7.11.12]
- PTHLH (121479713): parathyroid hormone-related hormone [K22608]
- HAMP (121484973): hepcidin [K23106]
- UCN (121491502): urocortin [K23142]
- GUCA2B (121481493): guanylate cyclase activator 2 [K25556]
- GUCA2A (121481541): guanylate cyclase activator 2 [K25556]
